Organism: Micrococcus luteus NCTC 2665. Proteins placed by automatic annotation (unreviewed entries).

Sub-pathway: FMN from riboflavin (ATP route)
Step 1 of 1: riboflavin kinase (EC 2.7.1.26); FAD synthase (EC 2.7.7.2). Genes: Mlut_07060 (C5C9T6)
  riboflavin + ATP = FMN + ADP + H(+) [RHEA:14357]
  FMN + ATP + H(+) = FAD + diphosphate [RHEA:17237]

Pathway: FMN biosynthesis (cofactor biosynthesis) in Micrococcus luteus NCTC 2665.
